Organism: Sorghum bicolor
Source: MapMan bin assignment (PLAZA 5.0)

Genes assigned to this bin (2):
- LOC8063838 (L-arabinokinase)
- LOC8069954 (L-arabinokinase)

MapMan bin: Carbohydrate metabolism > nucleotide sugar biosynthesis > UDP-L-arabinose biosynthesis > salvage biosynthesis > L-arabinose kinase
Identifier: 3.13.7.2.1
Parent bin: Carbohydrate metabolism > nucleotide sugar biosynthesis > UDP-L-arabinose biosynthesis > salvage biosynthesis
